Organism: Arabidopsis thaliana
Source: MapMan bin assignment (PLAZA 5.0)

Modification (9):
AT1G18490, AT2G41760, AT2G42670, AT2G44420, AT3G58670, AT5G15120, AT5G39890, ATE1, ATE2

Activities (2):
- PRT1 (proteolysis 1)
- PRT6 (proteolysis 6)

MapMan bin: Protein homeostasis > ubiquitin-proteasome system > N-degron pathways > Arg/N-degron pathway
Identifier: 19.2.1.2
Parent bin: Protein homeostasis > ubiquitin-proteasome system > N-degron pathways
Child terms with annotated genes: Protein homeostasis > ubiquitin-proteasome system > N-degron pathways > Arg/N-degron pathway > N-terminal modification (9); Protein homeostasis > ubiquitin-proteasome system > N-degron pathways > Arg/N-degron pathway > Arg/N-recognin activities (2)
